Serine biosynthesis in Casimicrobium huifangae SJ-1

Genome GCF_009746125.1 (Betaproteobacteria); 4 of 4 orthologous groups present.

- SerA, Phosphoglycerate dehydrogenase (COG0111; EC 1.1.1.95): FKL89_RS04390 (WP_156861617.1, 310 aa), FKL89_RS14620 (WP_156863503.1, 327 aa), FKL89_RS16125 (WP_156863767.1, 324 aa), FKL89_RS17765 (WP_162527571.1, 296 aa)
  (2R)-3-phosphoglycerate + NAD(+) = 3-phosphooxypyruvate + NADH + H(+)
- SerC, Phosphoserine aminotransferase (COG1932; EC 2.6.1.52): FKL89_RS11140 (WP_156862821.1, 378 aa)
  (1) O-phospho-L-serine + 2-oxoglutarate = 3-phosphooxypyruvate + L-glutamate. (2) 4-(phosphooxy)-L-threonine + 2-oxoglutarate = (R)-3-hydroxy-2-oxo-4-phosphooxybutanoate + L-glutamate
- SerB, Phosphoserine phosphatase (COG0560; EC 3.1.3.3): FKL89_RS06735 (WP_156862031.1, 222 aa), FKL89_RS12400 (WP_156863059.1, 234 aa)
  (1) O-phospho-L-serine + H2O = L-serine + phosphate. (2) O-phospho-D-serine + H2O = D-serine + phosphate
- GlyA, Glycine/serine hydroxymethyltransferase (COG0112; EC 2.1.2.1): FKL89_RS00970 (WP_033990848.1, 421 aa), FKL89_RS13620 (WP_156863329.1, 419 aa)
  (6R)-5,10-methylene-5,6,7,8-tetrahydrofolate + glycine + H2O = (6S)-5,6,7,8-tetrahydrofolate + L-serine
